RNA processing > pre-mRNA splicing > spliceosome-associated non-snRNP factor activities > splicing factor (NSR)
Coffea canephora, MapMan bin assignment (PLAZA 5.0)

Identifier: 16.2.6.6
Parent bin: RNA processing > pre-mRNA splicing > spliceosome-associated non-snRNP factor activities

Genes assigned to this bin (4):
Cc02_g01180, Cc02_g01350, Cc08_g10970, Cc10_g14060
